Caffeine metabolism - Macaca mulatta (rhesus monkey)
KEGG pathway mcc00232
Organism: Macaca mulatta (rhesus monkey) (Eukaryotes > Animals > Mammals > Primates)
Genes are placed on KEGG's reference pathway by orthology. The organism may not use every step.
Class: Metabolism > Biosynthesis of other secondary metabolites

[Reactions]
- 1-Methylxanthine => 1-Methyluric acid. 1-Methylxanthine + H2O + Oxygen <=> 1-Methyluric acid + Hydrogen peroxide (R07942, EC 1.17.3.2). Catalysed by xanthine dehydrogenase/oxidase: XDH (708046).
- 1,3,7-Trimethyluric acid => 3,6,8-Trimethylallantoin. 1,3,7-Trimethyluric acid + Oxygen + 2 H2O <=> 3,6,8-Trimethylallantoin + CO2 + Hydrogen peroxide (R07981, EC 1.7.3.3). Catalysed by urate oxidase: UOX (714004).
- 1,7-Dimethylxanthine <=> 5-Acetylamino-6-formylamino-3-methyluracil (R07940, EC 2.3.1.5). Catalysed by arylamine N-acetyltransferase: NAT1 (704019), NAT2 (704357).
- 1,7-Dimethylxanthine => 1,7-Dimethyluric acid. 1,7-Dimethylxanthine + Oxygen + H2O <=> 1,7-Dimethyluric acid + Hydrogen peroxide (R07977, EC 1.17.3.2). Catalysed by xanthine dehydrogenase/oxidase: XDH.
- Theobromine => 3,7-Dimethyluric acid. Theobromine + H2O + Oxygen <=> 3,7-Dimethyluric acid + Hydrogen peroxide (R07978, EC 1.17.3.2). Catalysed by xanthine dehydrogenase/oxidase: XDH.
- 7-Methylxanthine => 7-Methyluric acid. 7-Methylxanthine + Oxygen + H2O <=> 7-Methyluric acid + Hydrogen peroxide (R07979, EC 1.17.3.2). Catalysed by xanthine dehydrogenase/oxidase: XDH.
